Pathway: Biosynthesis of unsaturated fatty acids - Pseudarthrobacter oxydans
KEGG pathway pok01040
Organism: Pseudarthrobacter oxydans (Prokaryotes > Bacteria > Actinomycetota > Pseudarthrobacter)
Derived from the reference map by orthology, which does not show that the pathway is active here.
Class: Metabolism > Lipid metabolism

Reactions:
  (6Z,9Z,12Z,15Z,18Z,21Z)-Tetracosahexaenoyl-CoA => (2E,6Z,9Z,12Z,15Z,18Z,21Z)-Tetracosaheptaenoyl-CoA. (6Z,9Z,12Z,15Z,18Z,21Z)-Tetracosahexaenoyl-CoA + Oxygen <=> (2E,6Z,9Z,12Z,15Z,18Z,21Z)-Tetracosaheptaenoyl-CoA + Hydrogen peroxide (R07934, EC 1.3.3.6). Catalysed by acyl-CoA oxidase: SMD14_10050.
  (6Z,9Z,12Z,15Z,18Z)-Tetracosapentaenoyl-CoA => (2E,6Z,9Z,12Z,15Z,18Z)-Tetracosahexaenoyl-CoA. (6Z,9Z,12Z,15Z,18Z)-Tetracosapentaenoyl-CoA + Oxygen <=> (2E,6Z,9Z,12Z,15Z,18Z)-Tetracosahexaenoyl-CoA + Hydrogen peroxide (R07950, EC 1.3.3.6). Catalysed by acyl-CoA oxidase: SMD14_10050.
  Palmitoyl-CoA => Hexadecanoic acid. Palmitoyl-CoA + H2O <=> CoA + Hexadecanoic acid (R01274, EC 3.1.2.20). Catalysed by acyl-CoA thioesterase II: SMD14_11775.
  Links Stearoyl-CoA and Oleoyl-CoA. Stearoyl-CoA + NADPH + H+ + Oxygen <=> Oleoyl-CoA + NADP+ + 2 H2O (R12048, EC 1.14.19.-). Catalysed by NADPH-dependent stearoyl-CoA 9-desaturase: SMD14_17160; stearoyl-CoA 9-desaturase NADPH oxidoreductase: SMD14_17165.
